Riboflavin/FAD biosynthesis in Polycladomyces abyssicola JIR-001

Genome GCF_018326425.1 (Bacilli); 7 of 12 orthologous groups present.

- ribA, GTP cyclohydrolase II (COG0807; EC 3.5.4.25): KI215_RS07360 (WP_212774880.1, 399 aa)
  GTP + 4 H2O = 2,5-diamino-6-hydroxy-4-(5-phosphoribosylamino)-pyrimidine + formate + 2 phosphate + 3 H(+)
- RibD1, Diaminohydroxyphosphoribosylaminopyrimidine deaminase (COG0117; EC 3.5.4.26): KI215_RS07350 (WP_212774878.1, 365 aa)
  2,5-diamino-6-hydroxy-4-(5-phosphoribosylamino)-pyrimidine + H2O + H(+) = 5-amino-6-(5-phospho-D-ribosylamino)uracil + NH4(+)
- RibD2, 5-amino-6-(5-phosphoribosylamino)uracil reductase (COG1985; EC 1.1.1.193): KI215_RS07350 (WP_212774878.1, 365 aa)
  5-amino-6-(5-phospho-D-ribitylamino)uracil + NADP(+) = 5-amino-6-(5-phospho-D-ribosylamino)uracil + NADPH + H(+)
- RibB, 3,4-dihydroxy-2-butanone 4-phosphate synthase (COG0108; EC 4.1.99.12): KI215_RS07360 (WP_212774880.1, 399 aa)
  D-ribulose 5-phosphate = (2S)-2-hydroxy-3-oxobutyl phosphate + formate + H(+)
- RibE, 6,7-dimethyl-8-ribityllumazine synthase (COG0054; EC 2.5.1.78): KI215_RS07365 (WP_275956747.1, 156 aa)
  (2S)-2-hydroxy-3-oxobutyl phosphate + 5-amino-6-(D-ribitylamino)uracil = 6,7-dimethyl-8-(1-D-ribityl)lumazine + phosphate + 2 H2O + H(+)
- RibC, Riboflavin synthase (COG0307; EC 2.5.1.9): KI215_RS07355 (WP_212774879.1, 213 aa)
  2 6,7-dimethyl-8-(1-D-ribityl)lumazine + H(+) = 5-amino-6-(D-ribitylamino)uracil + riboflavin
- RibF1, FAD synthase (COG0196; EC 2.7.7.2): KI215_RS09080 (WP_212772442.1, 319 aa)
  FMN + ATP + H(+) = FAD + diphosphate
Not found in this genome: gch3 (COG2429), ArfB (COG1402), RibCA (COG1731), RifK (COG1339), RibL (COG0615)
